Gut microbiome atlas model msp_1929: Drug metabolism - other enzymes
Organism: unclassified ML615J-28 Tenericutes (metagenomic species pangenome msp_1929)
8 reactions.
The model file names no subsystems; reactions are grouped by the subsystem or pathway that their identifiers have in BiGG, VMH, KEGG or MetaCyc, so a group may be only a fragment of its pathway.

reaction | equation | compartment | EC | gene rule | PMID
5'-deoxy-5-fluorocytidine aminohydrolase | NH3 + Doxifluridine → H2O + H+ + 5'-Deoxy-5-fluorocytidine | cytosol | 3.5.4.5 | - | -
5-fluorouridine:phosphate alpha-D-ribosyltransferase | Ribose 1-phosphate + 5-FU ⇌ Phosphate + H+ + 5-Fluorouridine | cytosol | 2.4.2.3 | - | -
ATP:5-fluorouridine 5'-phosphotransferase | ATP + 5-Fluorouridine ⇌ ADP + 5-Fluorouridine monophosphate | cytosol | 2.7.1.48 | - | -
ATP:5-fluorodeoxyuridine 5'-phosphotransferase | ATP + Floxuridine → ADP + 5-Fluorodeoxyuridine monophosphate | cytosol | 2.7.1.21 | - | -
6-thioinosine 5'-monophosphate:diphosphate | PRPP + Mercaptopurine ⇌ PPi + 6-Thioinosine 5'-monophosphate | cytosol | 2.4.2.8 | - | -
6-thioinosine 5'-monophosphate:NAD+ oxidoreductase | H2O + NAD + 6-Thioinosine 5'-monophosphate ⇌ NADH + H+ + 6-Thioxanthine 5'-monophosphate | cytosol | 1.1.1.205 | - | -
6-methylthiopurine 5'-monophosphate ribonucleotide:diphosphate | PRPP + 6-Methylmercaptopurine → PPi + 6-Methylthioinosine-5'-monophosphate | cytosol | 2.4.2.8 | - | -
6-thioguanosine monophosphate:diphosphate | PRPP + Thioguanine ⇌ PPi + 6-Thioguanosine monophosphate | cytosol | 2.4.2.8 | - | -